Arginine biosynthesis - Infirmifilum uzonense
KEGG pathway thf00220
Organism: Infirmifilum uzonense (Prokaryotes > Archaea > Thermoproteota > Infirmifilum)
Genes are placed on KEGG's reference pathway by orthology. The organism may not use every step.
Class: Metabolism > Amino acid metabolism

## Reactions
  Carbamoyl phosphate => L-Citrulline. Carbamoyl phosphate + L-Ornithine <=> Orthophosphate + L-Citrulline (R01398, EC 2.1.3.3). Catalysed by ornithine carbamoyltransferase: MA03_07895.
  L-Glutamate <=> Ammonia. L-Glutamate + NAD+ + H2O <=> 2-Oxoglutarate + Ammonia + NADH + H+ (R00243, EC 1.4.1.2). Catalysed by glutamate dehydrogenase: MA03_01205.
  Ammonia <=> Carbamoyl phosphate. ATP + Ammonia + HCO3- <=> ADP + Carbamoyl phosphate + H2O (R00150, EC 2.7.2.2). Catalysed by carbamate kinase: MA03_00575.
  2-Oxoglutarate => L-Glutamate. L-Aspartate + 2-Oxoglutarate <=> Oxaloacetate + L-Glutamate (R00355, EC 2.6.1.1). Catalysed by aspartate aminotransferase: MA03_00245, MA03_01070, MA03_02315.
